One subsystem of Path2Models BMID000000141383, a genome-scale metabolic model of Chlamydophila abortus (strain S26/3): 9 reactions and 11 genes.
The model assigns no subsystems; reactions are grouped by the KEGG pathway of their KEGG reaction, so a group may be only a fragment of its pathway. Arrows are two-way because the pipeline did not curate directions.

1. D-fructose-1,6-bisphosphate D-glyceraldehyde-3-phosphate-lyase (glycerone-phosphate-forming), EC 4.1.2.13
   D-fructofuranose 1,6-bisphosphate(4-) ⇌ D-glyceraldehyde 3-phosphate + glycerone phosphate  (intracellular)
   Genes: CAB486 or MetaCyc_GJB0_498_MONOMER

2. D-glyceraldehyde-3-phosphate aldose-ketose-isomerase, EC 5.3.1.1
   glycerone phosphate ⇌ D-glyceraldehyde 3-phosphate  (intracellular)
   Genes: CAB305 or MetaCyc_GJB0_313_MONOMER

3. D-Fructose 1-phosphate D-glyceraldehyde-3-phosphate-lyase, EC 4.1.2.13
   D-glyceraldehyde + glycerone phosphate ⇌ D-fructofuranose 1-phosphate(2-)  (intracellular)
   Genes: CAB486 or MetaCyc_GJB0_498_MONOMER

4. ATP:D-fructose-6-phosphate 1-phosphotransferase, EC 2.7.1.11
   H(+) + D-fructofuranose 1,6-bisphosphate(4-) + ADP ⇌ ATP + beta-D-fructofuranose 6-phosphate(2-)  (intracellular)
   Genes: CAB581

5. diphosphate:D-fructose-6-phosphate 1-phosphotransferase, EC 2.7.1.90
   H(+) + D-fructofuranose 1,6-bisphosphate(4-) + phosphate ⇌ diphosphate(3-) + beta-D-fructofuranose 6-phosphate(2-)  (intracellular)
   Genes: CAB583 or CAB581 or MetaCyc_GJB0_595_MONOMER or MetaCyc_GJB0_597_MONOMER

6. D-Fructose-1,6-bisphosphate 1-phosphohydrolase, EC 3.1.3.11
   H2O + D-fructofuranose 1,6-bisphosphate(4-) ⇌ beta-D-fructofuranose 6-phosphate(2-) + phosphate  (intracellular)
   Genes: CAB581

7. D-mannose-6-phosphate aldose-ketose-isomerase, EC 5.3.1.8
   beta-D-fructofuranose 6-phosphate(2-) ⇌ D-mannopyranose 6-phosphate(2-)  (intracellular)

8. D-mannose 6-phosphate 1,6-phosphomutase, EC 5.4.2.8
   alpha-D-mannose 1-phosphate(2-) ⇌ D-mannopyranose 6-phosphate(2-)  (intracellular)
   Genes: CAB336 or MetaCyc_GJB0_343_MONOMER

9. GTP:alpha-D-mannose-1-phosphate guanylyltransferase, EC 2.7.7.13
   H(+) + GTP + alpha-D-mannose 1-phosphate(2-) ⇌ diphosphate(3-) + GDP-alpha-D-mannose  (intracellular)
   Genes: MetaCyc_GJB0_141_MONOMER

Genes: CAB486, MetaCyc_GJB0_498_MONOMER, CAB305, MetaCyc_GJB0_313_MONOMER, CAB581, CAB336, MetaCyc_GJB0_343_MONOMER, CAB583, MetaCyc_GJB0_595_MONOMER, MetaCyc_GJB0_597_MONOMER, MetaCyc_GJB0_141_MONOMER

Subsystem: Fructose and mannose metabolism